MapMan bin: RNA processing > organelle machinery > RNA modification > C-to-U RNA editing > PPR-type RNA editing factor activities > RNA editing factor (CREF3)
Species: Solanum lycopersicum
Database: MapMan bin assignment (PLAZA 5.0)
Identifier: 16.11.3.3.4.33
Parent bin: RNA processing > organelle machinery > RNA modification > C-to-U RNA editing > PPR-type RNA editing factor activities

Genes assigned to this bin (1):
- Solyc11g011860.1
